# Coenzyme metabolism > chlorophyll metabolism > chlorophyll catabolism > PAO-phyllobilin pathway > magnesium dechelatase (SGR)

Organism: Daucus carota
Source: MapMan bin assignment (PLAZA 5.0)

Genes assigned to this bin (4):
- DCAR_000893
- DCAR_014396
- DCAR_031492
- DCAR_008432

Identifier: 7.13.2.5.1
Parent bin: Coenzyme metabolism > chlorophyll metabolism > chlorophyll catabolism > PAO-phyllobilin pathway
